Vitamin B6 metabolism - Anoplopoma fimbria (sablefish)
KEGG pathway afb00750
Organism: Anoplopoma fimbria (sablefish) (Eukaryotes > Animals > Fishes > other Teleostei)
Genes are placed on KEGG's reference pathway by orthology. The organism may not use every step.
Class: Metabolism > Metabolism of cofactors and vitamins

[Reactions]
- 2-Oxo-3-hydroxy-4-phosphobutanoate <=> O-Phospho-4-hydroxy-L-threonine. O-Phospho-4-hydroxy-L-threonine + 2-Oxoglutarate <=> 2-Oxo-3-hydroxy-4-phosphobutanoate + L-Glutamate (R05085, EC 2.6.1.52). Catalysed by phosphoserine aminotransferase: psat1 (129101423).
- Pyridoxine phosphate => Pyridoxal phosphate. Pyridoxine phosphate + Oxygen <=> Hydrogen peroxide + Pyridoxal phosphate (R00278, EC 1.4.3.5). Catalysed by pyridoxamine 5'-phosphate oxidase: 129091492, 129091794.
- Pyridoxal => Pyridoxal phosphate. ATP + Pyridoxal <=> ADP + Pyridoxal phosphate (R00174, EC 2.7.1.35). Catalysed by pyridoxine kinase: 129092520, 129104574.
- Pyridoxal phosphate => Pyridoxal. Pyridoxal phosphate + H2O <=> Pyridoxal + Orthophosphate (R00173, EC 3.1.3.74). Catalysed by pyridoxal phosphatase: pdxp (129101515); pyridoxal phosphate phosphatase PHOSPHO2: phospho2 (129107290).
- Pyridoxal => 4-Pyridoxate. Pyridoxal + Oxygen + H2O <=> 4-Pyridoxate + Hydrogen peroxide (R01709, EC 1.2.3.1). Catalysed by aldehyde oxidase: aox6 (129111600).
- Pyridoxine <=> Pyridoxal. Pyridoxine + Oxygen <=> Pyridoxal + Hydrogen peroxide (R01711, EC 1.4.3.5). Catalysed by pyridoxamine 5'-phosphate oxidase: 129091492, 129091794.
- Pyridoxine => Pyridoxine phosphate. ATP + Pyridoxine <=> ADP + Pyridoxine phosphate (R01909, EC 2.7.1.35). Catalysed by pyridoxine kinase: 129092520, 129104574.
- Pyridoxine phosphate => Pyridoxine. Pyridoxine + Orthophosphate <=> Pyridoxine phosphate + H2O (R01911, EC 3.1.3.74). Catalysed by pyridoxal phosphatase: pdxp; pyridoxal phosphate phosphatase PHOSPHO2: phospho2.
- Pyridoxamine phosphate => Pyridoxal phosphate. Pyridoxamine phosphate + H2O + Oxygen <=> Pyridoxal phosphate + Ammonia + Hydrogen peroxide (R00277, EC 1.4.3.5). Catalysed by pyridoxamine 5'-phosphate oxidase: 129091492, 129091794.
- Pyridoxamine <=> Pyridoxal. Pyridoxamine + H2O + Oxygen <=> Pyridoxal + Ammonia + Hydrogen peroxide (R01710, EC 1.4.3.5). Catalysed by pyridoxamine 5'-phosphate oxidase: 129091492, 129091794.
- Pyridoxamine => Pyridoxamine phosphate. ATP + Pyridoxamine <=> ADP + Pyridoxamine phosphate (R02493, EC 2.7.1.35). Catalysed by pyridoxine kinase: 129092520, 129104574.
- Pyridoxamine phosphate => Pyridoxamine. Pyridoxamine + Orthophosphate <=> Pyridoxamine phosphate + H2O (R02494, EC 3.1.3.74). Catalysed by pyridoxal phosphatase: pdxp; pyridoxal phosphate phosphatase PHOSPHO2: phospho2.

[Compounds on the reference map, across all species]
Pyridoxal phosphate; L-Glutamine; D-Ribose 5-phosphate; D-Glyceraldehyde 3-phosphate; Succinate semialdehyde; Pyridoxal; Glycolaldehyde; D-Erythrose 4-phosphate; Pyridoxine; Pyridoxamine; Pyridoxine phosphate; Pyridoxamine phosphate; 4-Pyridoxate; 4-Pyridoxolactone; 2-(Acetamidomethylene)succinate; 3-Hydroxy-2-methylpyridine-5-carboxylate; 4-Phospho-D-erythronate; 2-(Hydroxymethyl)-4-oxobutanoate; 3-Hydroxy-2-methylpyridine-4,5-dicarboxylate; 2-(Hydroxymethyl)-3-(acetamidomethylene)succinate; 3-Hydroxy-4-hydroxymethyl-2-methylpyridine-5-carboxylate; 2-Methyl-3-hydroxy-5-formylpyridine-4-carboxylate; Isopyridoxal; 5-Pyridoxolactone; 2-Oxo-3-hydroxy-4-phosphobutanoate; O-Phospho-4-hydroxy-L-threonine; 4-Hydroxy-L-threonine; 2-Amino-3-oxo-4-phosphonooxybutyrate; 3-Amino-2-oxopropyl phosphate

[Related pathways]
- Glycolysis / Gluconeogenesis; Pentose phosphate pathway; Glyoxylate and dicarboxylate metabolism; Butanoate metabolism; Thiamine metabolism
